MapMan bin: Protein biosynthesis > organelle machinery > mitochondrial ribosome > large ribosomal subunit proteome > component mtRPL3
Species: Beta vulgaris
Database: MapMan bin assignment (PLAZA 5.0)
Identifier: 17.7.1.1.4
Parent bin: Protein biosynthesis > organelle machinery > mitochondrial ribosome > large ribosomal subunit proteome

Genes assigned to this bin (1):
- EL10Ac5g11978
